Prph
Organism: Rattus norvegicus (translated from human by orthology)
Identifier: P21807
Protein name: Peripherin

Regulation collected from pathway and interaction resources:
- Phosphorylation at Ser59 by Akt1 [PhosphoSite]